Urea cycle in Campylobacter showae RM3277
Subsystem of AGORA2 Campylobacter showae RM3277, a genome-scale metabolic model of Campylobacter showae RM3277, version 2.01. It holds 4 reactions and 5 genes.

1. L-Glutamate 5-Semialdehyde Dehydratase (Spontaneous) (G5SADs)
   L-Glutamate 5-semialdehyde → 1-Pyrroline-5-carboxylate + H2O + H+  (cytosol)

2. Glycine Amidinotransferase, Cytosolic (GLYAMDTRc), EC 2.1.4.1
   L-arginine + Glycine ⇌ guanidinoacetic acid + Ornithine  (cytosol)
   Genes: CSHOW_RS01340 or CAMSH0001_RS02460

3. ornithine carbamoyltransferase (OCBT), EC 2.1.3.3
   Carbamoyl phosphate + Ornithine ⇌ L-citrulline + H+ + phosphate  (cytosol)
   Genes: 553219.3.725_21.peg

4. Ornithine Decarboxylase (ORNDC), EC 4.1.1.17
   H+ + Ornithine → CO2 + Putrescine  (cytosol)
   Genes: lysA or CAMSH0001_RS02490

Genes: CSHOW_RS01340, CAMSH0001_RS02460, 553219.3.725_21.peg, lysA, CAMSH0001_RS02490